Organism: Methylorubrum extorquens AM1. Proteins placed by automatic annotation (unreviewed entries).

Sub-pathway: CMP-3-deoxy-D-manno-octulosonate from 3-deoxy-D-manno-octulosonate and CTP
Step 1 of 1: 3-deoxy-manno-octulosonate cytidylyltransferase (EC 2.7.7.38). Genes: kdsB (MexAM1_META1p0233, C5B353)
  3-deoxy-alpha-D-manno-oct-2-ulosonate + CTP = CMP-3-deoxy-beta-D-manno-octulosonate + diphosphate [RHEA:23448]

Pathway: CMP-3-deoxy-D-manno-octulosonate biosynthesis (nucleotide-sugar biosynthesis) in Methylorubrum extorquens AM1.
